A KEGG organism pathway
Organism: Natrinema longum (Prokaryotes > Archaea > Methanobacteriota > Natrinema)
Derived from the reference map by orthology, which does not show that the pathway is active here.

Reaction sequence 1:
1) GTP => (8S)-3',8-Cyclo-7,8-dihydroguanosine 5'-triphosphate. GTP + S-Adenosyl-L-methionine + Reduced acceptor <=> (8S)-3',8-Cyclo-7,8-dihydroguanosine 5'-triphosphate + 5'-Deoxyadenosine + L-Methionine + Acceptor (R09394, EC 4.1.99.22). Catalysed by GTP 3',8-cyclase: moaA (J0X27_14560).
2) (8S)-3',8-Cyclo-7,8-dihydroguanosine 5'-triphosphate => Precursor Z. (8S)-3',8-Cyclo-7,8-dihydroguanosine 5'-triphosphate + H2O <=> Precursor Z + Diphosphate (R11372, EC 4.6.1.17). Catalysed by cyclic pyranopterin monophosphate synthase: moaC (J0X27_02000).
3) Precursor Z => Molybdopterin. Precursor Z + 2 Thiocarboxy-[sulfur-carrier protein] <=> Molybdopterin + 2 Sulfur-carrier protein (R09395, EC 2.8.1.12). Catalysed by molybdopterin synthase catalytic subunit: J0X27_05765.
4) Molybdopterin => Adenylated molybdopterin. ATP + Molybdopterin <=> Diphosphate + Adenylated molybdopterin (R09726, EC 2.7.7.75). Catalysed by molybdopterin adenylyltransferase: J0X27_06235, J0X27_06670.
5) Adenylated molybdopterin => Molybdoenzyme molybdenum cofactor. Adenylated molybdopterin + Molybdate <=> Molybdoenzyme molybdenum cofactor + AMP + H2O (R09735, EC 2.10.1.1). Catalysed by molybdopterin molybdotransferase: J0X27_05610, J0X27_05830, J0X27_16540.

Further reactions:
7,8-Dihydroneopterin => 6-(Hydroxymethyl)-7,8-dihydropterin. 7,8-Dihydroneopterin <=> Glycolaldehyde + 6-(Hydroxymethyl)-7,8-dihydropterin (R03504, EC 4.1.2.25). Catalysed by dihydroneopterin aldolase: J0X27_16355.
6-(Hydroxymethyl)-7,8-dihydropterin => 6-Hydroxymethyl-7,8-dihydropterin diphosphate. ATP + 6-(Hydroxymethyl)-7,8-dihydropterin <=> AMP + 6-Hydroxymethyl-7,8-dihydropterin diphosphate (R03503, EC 2.7.6.3). Catalysed by 2-amino-4-hydroxy-6-hydroxymethyldihydropteridine diphosphokinase: J0X27_00790.
6-(Hydroxymethyl)-7,8-dihydropterin => Dihydropteroate. 6-(Hydroxymethyl)-7,8-dihydropterin + 4-Aminobenzoate <=> Dihydropteroate + H2O (R03066, EC 2.5.1.15). Catalysed by dihydropteroate synthase: folP (J0X27_00785); dihydrofolate synthase / dihydropteroate synthase: folP (J0X27_13225).
6-Hydroxymethyl-7,8-dihydropterin diphosphate => Dihydropteroate. 6-Hydroxymethyl-7,8-dihydropterin diphosphate + 4-Aminobenzoate <=> Diphosphate + Dihydropteroate (R03067, EC 2.5.1.15). Catalysed by dihydropteroate synthase: folP; dihydrofolate synthase / dihydropteroate synthase: folP.
Dihydropteroate => Dihydrofolate. ATP + Dihydropteroate + L-Glutamate <=> ADP + Orthophosphate + Dihydrofolate (R02237, EC 6.3.2.12). Catalysed by dihydrofolate synthase / dihydropteroate synthase: folP.
Dihydrofolate <=> Tetrahydrofolate. Tetrahydrofolate + NAD+ <=> Dihydrofolate + NADH + H+ (R00936, EC 1.5.1.3). Catalysed by dihydrofolate reductase: J0X27_02630.
Dihydrofolate <=> Tetrahydrofolate. Tetrahydrofolate + NADP+ <=> Dihydrofolate + NADPH + H+ (R00939, EC 1.5.1.3). Catalysed by dihydrofolate reductase: J0X27_02630.
7,8-Dihydroneopterin 3'-triphosphate => 6-Carboxy-5,6,7,8-tetrahydropterin. 7,8-Dihydroneopterin 3'-triphosphate + H2O <=> 6-Carboxy-5,6,7,8-tetrahydropterin + Acetaldehyde + Triphosphate (R09959, EC 4.1.2.50). Catalysed by 6-pyruvoyltetrahydropterin/6-carboxytetrahydropterin synthase: J0X27_03620, J0X27_15190.
6-Carboxy-5,6,7,8-tetrahydropterin => 7-Carboxy-7-carbaguanine. 6-Carboxy-5,6,7,8-tetrahydropterin <=> 7-Carboxy-7-carbaguanine + Ammonia (R10002, EC 4.3.99.3). Catalysed by 7-carboxy-7-deazaguanine synthase: J0X27_15195.
7-Carboxy-7-carbaguanine => 7-Cyano-7-carbaguanine. 2 ATP + Ammonia + 7-Carboxy-7-carbaguanine <=> 2 AMP + 2 Diphosphate + 7-Cyano-7-carbaguanine (R09978, EC 6.3.4.20). Catalysed by 7-cyano-7-deazaguanine synthase: queC (J0X27_15200).
7,8-Dihydroneopterin 3'-triphosphate => 6-Pyruvoyltetrahydropterin. 7,8-Dihydroneopterin 3'-triphosphate <=> 6-Pyruvoyltetrahydropterin + Triphosphate (R04286, EC 4.2.3.12). Catalysed by 6-pyruvoyltetrahydropterin/6-carboxytetrahydropterin synthase: J0X27_03620, J0X27_15190.
GTP => 7,8-Dihydroneopterin 2',3'-cyclic phosphate. GTP + H2O <=> 7,8-Dihydroneopterin 2',3'-cyclic phosphate + Formate + Diphosphate (R10348, EC 3.5.4.39). Catalysed by GTP cyclohydrolase IV: J0X27_09350.
Dihydrofolate <=> Folate. Dihydrofolate + NAD+ <=> Folate + NADH + H+ (R02235, EC 1.5.1.3). Catalysed by dihydrofolate reductase: J0X27_02630.
Folate => Tetrahydrofolate. Tetrahydrofolate + 2 NAD+ <=> Folate + 2 NADH + 2 H+ (R00937, EC 1.5.1.3). Catalysed by dihydrofolate reductase: J0X27_02630.
Folate => Tetrahydrofolate. Tetrahydrofolate + 2 NADP+ <=> Folate + 2 NADPH + 2 H+ (R00940, EC 1.5.1.3). Catalysed by dihydrofolate reductase: J0X27_02630.
Dihydrofolate <=> Folate. Dihydrofolate + NADP+ <=> Folate + NADPH + H+ (R02236, EC 1.5.1.3). Catalysed by dihydrofolate reductase: J0X27_02630.
4a-Hydroxytetrahydrobiopterin => Dihydrobiopterin. 4a-Hydroxytetrahydrobiopterin <=> Dihydrobiopterin + H2O (R04734, EC 4.2.1.96). Catalysed by 4a-hydroxytetrahydrobiopterin dehydratase: J0X27_07150, J0X27_10940.
7,8-Dihydrobiopterin => Tetrahydrobiopterin. Tetrahydrobiopterin + NADP+ <=> 7,8-Dihydrobiopterin + NADPH + H+ (R11765, EC 1.5.1.3). Catalysed by dihydrofolate reductase: J0X27_02630.
Molybdoenzyme molybdenum cofactor => Guanylyl molybdenum cofactor. Molybdoenzyme molybdenum cofactor + GTP <=> Guanylyl molybdenum cofactor + Diphosphate (R11581, EC 2.7.7.77). Catalysed by molybdenum cofactor guanylyltransferase: J0X27_02505.
5-Phospho-alpha-D-ribose 1-diphosphate + 4-Hydroxybenzoate => 4-(beta-D-Ribofuranosyl)phenol 5'-phosphate. 5-Phospho-alpha-D-ribose 1-diphosphate + 4-Hydroxybenzoate <=> 4-(beta-D-Ribofuranosyl)phenol 5'-phosphate + CO2 + Diphosphate (R11102, EC 2.4.2.54). Catalysed by beta-ribofuranosylaminobenzene 5'-phosphate synthase: J0X27_05050.

This pathway is Folate biosynthesis - Natrinema longum.
KEGG pathway hlo00790
Class: Metabolism > Metabolism of cofactors and vitamins

Modules complete in this genome:
Molybdenum cofactor biosynthesis, GTP => molybdenum cofactor (M00880)
